Organism: Segniliparus rugosus ATCC BAA-974. Proteins placed by automatic annotation (unreviewed entries).

Other members. Genes: HMPREF9336_00559 (E5XM40)

Pathway: protein glycosylation (protein modification) in Segniliparus rugosus ATCC BAA-974.
